L-histidine biosynthesis in Rhodopseudomonas rhenobacensis

Class: Amino-acid biosynthesis. Proteins placed by automatic annotation (unreviewed entries).

Sub-pathway: L-histidine from 5-phospho-alpha-D-ribose 1-diphosphate
Step 1 of 9: ATP phosphoribosyltransferase (EC 2.4.2.17). Genes: hisG (HNR60_000736, A0A7W8DXA1)
  1-(5-phospho-beta-D-ribosyl)-ATP + diphosphate = 5-phospho-alpha-D-ribose 1-diphosphate + ATP [RHEA:18473]
Step 2 of 9: phosphoribosyl-ATP diphosphatase (EC 3.6.1.31). Genes: hisE (HNR60_003235, A0A7W8DZK9), hisE (HNR60_004041, A0A7W8E0V6)
  1-(5-phospho-beta-D-ribosyl)-ATP + H2O = 1-(5-phospho-beta-D-ribosyl)-5'-AMP + diphosphate + H(+) [RHEA:22828]
Step 3 of 9: phosphoribosyl-AMP cyclohydrolase (EC 3.5.4.19); phosphoribosyl-ATP diphosphatase (EC 3.6.1.31). Genes: hisI (HNR60_002605, A0A7W7Z4T7)
  1-(5-phospho-beta-D-ribosyl)-5'-AMP + H2O = 1-(5-phospho-beta-D-ribosyl)-5-[(5-phospho-beta-D-ribosylamino)methylideneamino]imidazole-4-carboxamide [RHEA:20049]
  1-(5-phospho-beta-D-ribosyl)-ATP + H2O = 1-(5-phospho-beta-D-ribosyl)-5'-AMP + diphosphate + H(+) [RHEA:22828]
Step 4 of 9: 1-(5-phosphoribosyl)-5-[(5-phosphoribosylamino)methylideneamino]imidazole-4-carboxamide isomerase (EC 5.3.1.16). Genes: hisA (HNR60_003239, A0A7W7Z5N0)
  1-(5-phospho-beta-D-ribosyl)-5-[(5-phospho-beta-D-ribosylamino)methylideneamino]imidazole-4-carboxamide = 5-[(5-phospho-1-deoxy-D-ribulos-1-ylimino)methylamino]-1-(5-phospho-beta-D-ribosyl)imidazole-4-carboxamide [RHEA:15469]
Step 5 of 9: imidazole glycerol-phosphate synthase (EC 4.3.2.10). Genes: hisF (HNR60_003236, A0A7W8E015)
  5-[(5-phospho-1-deoxy-D-ribulos-1-ylimino)methylamino]-1-(5-phospho-beta-D-ribosyl)imidazole-4-carboxamide + L-glutamine = D-erythro-1-(imidazol-4-yl)glycerol 3-phosphate + 5-amino-1-(5-phospho-beta-D-ribosyl)imidazole-4-carboxamide + L-glutamate + H(+) [RHEA:24793]
Step 5 of 9: imidazole glycerol-phosphate synthase (EC 4.3.2.10); glutaminase (EC 3.5.1.2). Genes: hisH (HNR60_003241, A0A7W7Z5N3)
  5-[(5-phospho-1-deoxy-D-ribulos-1-ylimino)methylamino]-1-(5-phospho-beta-D-ribosyl)imidazole-4-carboxamide + L-glutamine = D-erythro-1-(imidazol-4-yl)glycerol 3-phosphate + 5-amino-1-(5-phospho-beta-D-ribosyl)imidazole-4-carboxamide + L-glutamate + H(+) [RHEA:24793]
  L-glutamine + H2O = L-glutamate + NH4(+) [RHEA:15889]
Step 6 of 9: imidazoleglycerol-phosphate dehydratase (EC 4.2.1.19). Genes: hisB (HNR60_003243, A0A7W7Z6M8)
  D-erythro-1-(imidazol-4-yl)glycerol 3-phosphate = 3-(imidazol-4-yl)-2-oxopropyl phosphate + H2O [RHEA:11040]
Step 7 of 9: histidinol-phosphate transaminase (EC 2.6.1.9). Genes: hisC (HNR60_001576, A0A7W7Z2T3)
  L-histidinol phosphate + 2-oxoglutarate = 3-(imidazol-4-yl)-2-oxopropyl phosphate + L-glutamate [RHEA:23744]
Step 9 of 9: histidinol dehydrogenase (EC 1.1.1.23). Genes: hisD (HNR60_002736, A0A7W7Z4Q7)
  L-histidinol + 2 NAD(+) + H2O = L-histidine + 2 NADH + 3 H(+) [RHEA:20641]
